# Lipid metabolism > sphingolipid metabolism > complex sphingolipid biosynthesis > sphingolipid fatty acid 2-hydroxylase (FAH)

Organism: Lotus japonicus
Source: MapMan bin assignment (MapMan store resource 543)

Genes assigned to this bin (2):
- lotjagi4g1v0027100
- lotjagi6g1v0268100

Identifier: 5.4.3.2
Parent bin: Lipid metabolism > sphingolipid metabolism > complex sphingolipid biosynthesis
